Organism: Homo sapiens
Evidence: text mining, prediction, high-throughput screens or automatic expansion of pathway diagrams; not curated as such by hand

Text-mined or predicted regulation:
PRKCB (Protein kinase C beta type) acts on [this gene product] [NetworKIN; PMID 17570479]
ELF4 (ETS-related transcription factor Elf-4) induces transcription of [this gene product] [ExTRI; PMID 17316622, 19233846, 21038417]
ID1 (DNA-binding protein inhibitor ID-1) induces transcription of [this gene product] [ExTRI; PMID 10728702, 11427735, 11507043]
RARA (Retinoic acid receptor alpha) induces transcription of [this gene product] [ExTRI; PMID 18829110, 23062266]
TCF3 (Transcription factor E2-alpha) induces transcription of [this gene product] [ExTRI; PMID 19451188, 20194619]
TP73 (Tumor protein p73) induces transcription of [this gene product] [ExTRI; PMID 11309270, 18829110]
ZNF217 (Zinc finger protein 217) induces transcription of [this gene product] [ExTRI; PMID 18625718, 22560925]
AHR (Aryl hydrocarbon receptor) induces transcription of [this gene product] [ExTRI; PMID 17070097]
ARNT (Aryl hydrocarbon receptor nuclear translocator) induces transcription of [this gene product] [ExTRI; PMID 24618291]
DNMT3B (DNA (cytosine-5)-methyltransferase 3B) induces transcription of [this gene product] [ExTRI; PMID 19545050]
ESR1 (Estrogen receptor) induces transcription of [this gene product] [ExTRI; PMID 23062266]
FOXG1 (Forkhead box protein G1) induces transcription of [this gene product] [ExTRI; PMID 11387330]
GATA4 (Transcription factor GATA-4) induces transcription of [this gene product] [ExTRI, GEREDB; PMID 19543315]
ID2 (DNA-binding protein inhibitor ID-2) induces transcription of [this gene product] [ExTRI; PMID 19451188]
JDP2 (Jun dimerization protein 2) induces transcription of [this gene product] [ExTRI; PMID 19233846]
KDM2A (Lysine-specific demethylase 2A) induces transcription of [this gene product] [ExTRI; PMID 23559091]
MAFK (Transcription factor MafK) induces transcription of [this gene product] [ExTRI; PMID 17873901]
MBD2 (Methyl-CpG-binding domain protein 2) induces transcription of [this gene product] [ExTRI; PMID 23559091]
MYB (Transcriptional activator Myb) induces transcription of [this gene product] [ExTRI; PMID 11593429]
NCOR2 (Nuclear receptor corepressor 2) induces transcription of [this gene product] [ExTRI; PMID 17316622]
NR1H3 (Oxysterols receptor LXR-alpha) induces transcription of [this gene product] [ExTRI; PMID 22610535]
OLIG2 (Oligodendrocyte transcription factor 2) induces transcription of [this gene product] [ExTRI; PMID 23062266]
PAX6 (Paired box protein Pax-6) induces transcription of [this gene product] [ExTRI, ReMap, DoRothEA confidence D; PMID 11584062]
RARB (Retinoic acid receptor beta) induces transcription of [this gene product] [ExTRI; PMID 11786399]
RCOR2 (REST corepressor 2) induces transcription of [this gene product] [ExTRI; PMID 18625718]
SNAI1 (Zinc finger protein SNAI1) induces transcription of [this gene product] [ExTRI; PMID 20121949]
STAT5B (Signal transducer and activator of transcription 5B) induces transcription of [this gene product] [ExTRI; PMID 21038417]
TAL1 (T-cell acute lymphocytic leukemia protein 1) induces transcription of [this gene product] [ExTRI; PMID 20194619]
TP53 (Cellular tumor antigen p53) induces transcription of [this gene product] [ExTRI; PMID 17070097]
WT1 (Wilms tumor protein) induces transcription of [this gene product] [ExTRI; PMID 18829110]
ZBTB16 (Zinc finger and BTB domain-containing protein 16) induces transcription of [this gene product] [ExTRI; PMID 23685151]
ZNF91 (Zinc finger protein 91) induces transcription of [this gene product] [ExTRI; PMID 1703797]
Transcription factors without a cited paper, each regulates transcription of [this gene product]: CTCF, FOXP1, GATA2, STAT1 [PAZAR, DoRothEA confidence D]; E2F1, FOXM1, GATA6, HES1, NR1H2, OTX2, TCF4 [ReMap, DoRothEA confidence D]; SMAD1 [RegNetwork, TRED, DoRothEA confidence D]

Target: CDKN2B
Identifier: P42772
Protein name: Cyclin-dependent kinase 4 inhibitor B